Protein translocation > nucleus > nucleocytoplasmic transport > nuclear pore complex (NPC) > outer ring > scaffold nucleoporin (NUP43)
Davidia involucrata, MapMan bin assignment (PLAZA 5.0)

Identifier: 23.5.1.1.1.6
Parent bin: Protein translocation > nucleus > nucleocytoplasmic transport > nuclear pore complex (NPC) > outer ring

Genes assigned to this bin (3):
- Dinv43284
- Dinv41342
- Dinv42816
